Rat-GEM: Porphyrin metabolism
Organism: Rattus norvegicus
28 reactions and 22 genes.

reaction | equation | compartment | EC | gene rule | PMID
MAR01643: Protoporphyrinogen Oxidase, Mitochondrial | 3 O2 + 2 protoporphyrinogen IX => 6 H2O + 2 protoporphyrin | mitochondria | 1.3.3.4 | Ppox | 8771201
MAR01044: Ferrochelatase, Mitochondrial | Fe2+ + protoporphyrin => 2 H+ + heme | mitochondria | 4.98.1.1 | Fech | 7983009, 11175906, 11215517, 11853551, 11947230, 1624416, 182145, 2310748, 3196293, 3702737, 406931, 6425295, 7309736, 8818224, 9712849, 9808757
MAR04762: Cytochrome c apocytochrome-c-lyase | apocytochrome-C + heme => cytochrome-C | mitochondria | 4.4.1.17 | Hccs | -
MAR20090 | farnesyl-PP + H2O + heme => PPi + Fe(II)-heme o | mitochondria | 2.5.1.-, 2.5.1.141 | Cox10 | -
MAR04657: 5-aminolevulinate synthase (2-amino-3-oxoadipate) | 2-amino-3-oxoadipate + H+ => 5-aminolevulinate + CO2 | mitochondria | 2.3.1.37 | Alas1 or Alas2 or Cpne7 | 7592562
MAR04744: 5-aminolevulinate hydro-lyase (adding 5-aminolevulinate and cyclizing | 2 5-aminolevulinate => H+ + 2 H2O + porphobilinogen | cytosol | 4.2.1.24 | Alad | 15144063, 2394940
MAR04746: hydroxymethylbilane synthase (porphobilinogen) | H2O + 4 porphobilinogen => 4 H+ + hydroxymethylbilane + 4 NH3 | cytosol | 2.5.1.61 | Hmbs | 1418238
MAR04748: Hydroxymethylbilane hydro-lyase(cyclizing) | hydroxymethylbilane => H2O + uroporphyrinogen III | cytosol | 4.2.1.75 | Uros | 3138984, 6466301, 7092213
MAR04750: Uroporphyrinogen-III carboxy-lyase | 4 H+ + uroporphyrinogen III => 4 CO2 + coproporphyrinogen III | cytosol | 4.1.1.37 | Urod | -
MAR04752: Coproporphyrinogen:oxygen oxidoreductase(decarboxylating) | coproporphyrinogen III + 2 H+ + O2 => 2 CO2 + 2 H2O + protoporphyrinogen IX | cytosol | 1.3.3.3 | Cpox | 11248690, 16176984, 16239244
MAR04757: protoporphyrinogen-IX:oxygen oxidoreductase | 3 O2 + protoporphyrinogen IX => 3 H2O2 + protoporphyrin | cytosol | 1.3.3.4 | Ppox | -
MAR11406: Ferrochelatase, Cytosol | Fe2+ + protoporphyrin => 2 H+ + heme | cytosol | - | - | 21749716
MAR09717: globin to hemoglobin conversion | globin + heme => hemoglobin | cytosol | - | - | -
MAR04763: heme oxygenase (biliverdin-producing) (hemoglobin) | 3 FADH2 + 2 H+ + hemoglobin + 3 O2 => biliverdin + CO + 3 FAD + Fe3+ + globin + 3 H2O | cytosol | 1.14.14.18 | Hmox1 or Hmox2 | -
MAR04764: Bilirubin:NAD+ oxidoreductase | biliverdin + H+ + NADH => bilirubin + NAD+ | cytosol | 1.3.1.24 | Blvrb or Blvra | -
MAR08634: Bilirubin:NADP+ oxidoreductase | biliverdin + H+ + NADPH => bilirubin + NADP+ | cytosol | 1.5.1.30, 1.3.1.24 | Blvrb or Blvra | -
MAR20091 | farnesyl-PP + H2O + heme => PPi + Fe(II)-heme o | cytosol | 2.5.1.-, 2.5.1.141 | Cox10 | -
MAR11316: Protoporphyrinogen Oxidase (Aerobic) | 1.5 O2 + protoporphyrinogen IX => 3 H2O + protoporphyrin | cytosol | - | - | 21749716
MAR04770: coproporphyrin III to coproporphyrinogen III conversion | coproporphyrin III + 6 H+ <=> coproporphyrinogen III | cytosol | - | - | 11281297
MAR04768: uroporphyrin III to uroporphyrinogen III conversion | 6 H+ + uroporphyrin III <=> uroporphyrinogen III | cytosol | - | - | 11281297
MAR04769: uroporphyrin I to uroporphyrinogen III conversion | 6 H+ + uroporphyrin I <=> uroporphyrinogen III | cytosol | - | - | 11281297
MAR04771: uroporphyrinogen I hydrolysis | H2O + uroporphyrinogen I <=> hydroxymethylbilane | cytosol | - | - | -
MAR04755: protoporphyrinogen-IX:oxygen oxidoreductase | 3 O2 + protoporphyrinogen IX => 3 H2O2 + protoporphyrin | mitochondria | 1.3.3.4 | Ppox | 14535846, 16621625, 9578577
MAR04772: Uroporphyrinogen I carboxy-lyase | 4 H+ + uroporphyrinogen I => 4 CO2 + coproporphyrinogen I | cytosol | 4.1.1.37 | Urod | 17360334
MAR04773: coproporphyrin I to coproporphyrinogen I conversion | coproporphyrin I + 6 H+ <=> coproporphyrinogen I | cytosol | - | - | 11281297
MAR20092 | farnesyl-PP + H2O + heme => PPi + Fe(II)-heme o | nucleus | 2.5.1.-, 2.5.1.141 | Cox10 | -
MAR03991: Fe(II):oxygen oxidoreductase | 4 Fe2+ + 4 H+ + O2 => 4 Fe3+ + 2 H2O | extracellular | 1.16.3.1 | Cp or Hps3 or Fxn or Fth1 or Ftmt | 16405854, 2154449, 9162052, 9722559
MAR06395: cytochrome b reductase (ascorbate) | ascorbate + 2 Fe3+ => dehydroascorbic acid + 2 Fe2+ + 2 H+ | extracellular | 1.-.-.- | Cybrd1 | -

Genes: Fech, Ppox, Cp, Hps3, Fxn, Fth1, Ftmt, Alas1, Alas2, Cpne7, Alad, Hmbs, Uros, Urod, Cpox, Hccs, Hmox1, Hmox2, Blvrb, Blvra, Cybrd1, Cox10